IMP biosynthesis via salvage pathway in Spiroplasma turonicum

Class: Purine metabolism. Proteins placed by automatic annotation (unreviewed entries).

Sub-pathway: IMP from hypoxanthine
Step 1 of 1: hypoxanthine phosphoribosyltransferase (EC 2.4.2.8). Genes: hprT (STURON_00923, A0A0K1P7K5)
  IMP + diphosphate = hypoxanthine + 5-phospho-alpha-D-ribose 1-diphosphate [RHEA:17973]
  GMP + diphosphate = guanine + 5-phospho-alpha-D-ribose 1-diphosphate [RHEA:25424]
